Pathway: Ubiquinone and other terpenoid-quinone biosynthesis - Neisseria zoodegmatis
KEGG pathway nzo00130
Organism: Neisseria zoodegmatis (Prokaryotes > Bacteria > Betaproteobacteria > Neisseria)
Genes are placed on KEGG's reference pathway by orthology. The organism may not use every step.
Class: Metabolism > Metabolism of cofactors and vitamins

Ubiquinone biosynthesis, prokaryotes, chorismate (+ polyprenyl-PP) => ubiquinol (module M00117, partly present):
(1) Chorismate <=> 4-Hydroxybenzoate. 4-Hydroxybenzoate + Pyruvate <=> Chorismate (R01302, EC 4.1.3.40). Catalysed by chorismate lyase: SAMEA4504057_0903.
(2) 4-Hydroxybenzoate + all-trans-Polyprenyl diphosphate => 4-Hydroxy-3-polyprenylbenzoate. all-trans-Polyprenyl diphosphate + 4-Hydroxybenzoate <=> 4-Hydroxy-3-polyprenylbenzoate + Diphosphate (R05000, EC 2.5.1.39). Catalysed by 4-hydroxybenzoate polyprenyltransferase: ubiA (SAMEA4504057_0902).
(3) 4-Hydroxy-3-polyprenylbenzoate => 2-Polyprenylphenol. 2-Polyprenylphenol + CO2 <=> 4-Hydroxy-3-polyprenylbenzoate (R04985, EC 4.1.1.98). Catalysed by 4-hydroxy-3-polyprenylbenzoate decarboxylase: ubiD (SAMEA4504057_0814); flavin prenyltransferase: SAMEA4504057_1866.
(4) 2-Polyprenylphenol => 2-Polyprenyl-6-hydroxyphenol. 2-Polyprenylphenol + NADPH + H+ + Oxygen <=> 2-Polyprenyl-6-hydroxyphenol + NADP+ + H2O (R08768, EC 1.14.13.240). Catalysed by 2-polyprenylphenol 6-hydroxylase: ubiF (SAMEA4504057_1902).
(5) 2-Polyprenyl-6-hydroxyphenol => 2-Polyprenyl-6-methoxyphenol. 2-Polyprenyl-6-hydroxyphenol + S-Adenosyl-L-methionine <=> 2-Polyprenyl-6-methoxyphenol + S-Adenosyl-L-homocysteine (R08769, EC 2.1.1.222). Catalysed by 2-polyprenyl-6-hydroxyphenyl methylase / 3-demethylubiquinone-9 3-methyltransferase: ubiG (SAMEA4504057_2127).
(6) 2-Polyprenyl-6-methoxyphenol => 2-Methoxy-6-all-trans-polyprenyl-1,4-benzoquinol. Reaction R12658. No gene is listed for this step.
(7) 2-Methoxy-6-all-trans-polyprenyl-1,4-benzoquinol => 5-Methoxy-2-methyl-3-(all-trans-polyprenyl)benzene-1,4-diol. S-Adenosyl-L-methionine + 2-Methoxy-6-all-trans-polyprenyl-1,4-benzoquinol <=> S-Adenosyl-L-homocysteine + 5-Methoxy-2-methyl-3-(all-trans-polyprenyl)benzene-1,4-diol (R09737, EC 2.1.1.201). Catalysed by demethylmenaquinone methyltransferase / 2-methoxy-6-polyprenyl-1,4-benzoquinol methylase: ubiE_2 (SAMEA4504057_1359).
(8) 5-Methoxy-2-methyl-3-(all-trans-polyprenyl)benzene-1,4-diol => 3-Demethylubiquinol. Reaction R12067. No gene is listed for this step.
(9) 3-Demethylubiquinol => Ubiquinol. S-Adenosyl-L-methionine + 3-Demethylubiquinol <=> S-Adenosyl-L-homocysteine + Ubiquinol (R12657, EC 2.1.1.64). Catalysed by 2-polyprenyl-6-hydroxyphenyl methylase / 3-demethylubiquinone-9 3-methyltransferase: ubiG.

Further reactions:
1,4-Dihydroxy-2-naphthoate + all-trans-Polyprenyl diphosphate => Demethylmenaquinol. all-trans-Polyprenyl diphosphate + 1,4-Dihydroxy-2-naphthoate <=> Demethylmenaquinol + Diphosphate + CO2 (R10757, EC 2.5.1.74). Catalysed by 1,4-dihydroxy-2-naphthoate polyprenyltransferase: menA (SAMEA4504057_0560).
Demethylmenaquinol => Menaquinol. Demethylmenaquinol + S-Adenosyl-L-methionine <=> Menaquinol + S-Adenosyl-L-homocysteine (R09736, EC 2.1.1.163). Catalysed by demethylmenaquinone methyltransferase / 2-methoxy-6-polyprenyl-1,4-benzoquinol methylase: ubiE_2.
Phylloquinone => Phylloquinol. Phylloquinone + NADH + H+ <=> Phylloquinol + NAD+ (R03816, EC 1.6.5.2). Catalysed by NAD(P)H dehydrogenase (quinone): wrbA (SAMEA4504057_0589).
Menaquinone => Menaquinol. Menaquinone + H+ + NADH <=> Menaquinol + NAD+ (R02964, EC 1.6.5.2). Catalysed by NAD(P)H dehydrogenase (quinone): wrbA.
2-Polyprenyl-6-methoxy-1,4-benzoquinone + S-Adenosyl-L-methionine <=> 2-Polyprenyl-3-methyl-6-methoxy-1,4-benzoquinone + S-Adenosyl-L-homocysteine (R08774). Catalysed by demethylmenaquinone methyltransferase / 2-methoxy-6-polyprenyl-1,4-benzoquinol methylase: ubiE_2.
